Fatty acid beta-oxidation in Saccharomonospora cyanea NA-134

Class: Lipid metabolism. Proteins placed by automatic annotation (unreviewed entries).

Member: 3-hydroxyacyl-CoA dehydrogenase (EC 1.1.1.35). Genes: SaccyDRAFT_4030 (H5XIJ2)
  a (3S)-3-hydroxyacyl-CoA + NAD(+) = a 3-oxoacyl-CoA + NADH + H(+) [RHEA:22432]
Other members. Genes: SaccyDRAFT_3006 (H5XJT2)
